Organism: Litorimonas taeanensis. Proteins placed by automatic annotation (unreviewed entries).

Sub-pathway: AMP from ADP
Step 1 of 1: adenylate kinase (EC 2.7.4.3). Genes: adk (DES40_1559, A0A420WMK8)
  AMP + ATP = 2 ADP [RHEA:12973]

Sub-pathway: AMP from adenine
Step 1 of 1: adenine phosphoribosyltransferase (EC 2.4.2.7). Genes: apt (DES40_0545, A0A420WJX5)
  AMP + diphosphate = 5-phospho-alpha-D-ribose 1-diphosphate + adenine [RHEA:16609]

Pathway: AMP biosynthesis via salvage pathway (purine metabolism) in Litorimonas taeanensis.
